Pathway: Glycine, serine and threonine metabolism - Halarchaeum sp. CBA1220
KEGG pathway halr00260
Organism: Halarchaeum sp. CBA1220 (Prokaryotes > Archaea > Methanobacteriota > Halarchaeum)
Projected from a reference pathway through KEGG orthologs, so not all of it need apply to this organism.
Class: Metabolism > Amino acid metabolism

Serine is derived from 3-phospho-D-glycerate, an intermediate of glycolysis, and glycine is derived from serine. Threonine is an essential amino acid, which animals cannot synthesize. In bacteria and plants, threonine is derived from aspartate.

Threonine biosynthesis, aspartate => homoserine => threonine (module M00018, complete in this genome)
1) L-Aspartate => 4-Phospho-L-aspartate. ATP + L-Aspartate <=> ADP + 4-Phospho-L-aspartate (R00480, EC 2.7.2.4). Catalysed by aspartate kinase: EFA46_003900.
2) 4-Phospho-L-aspartate => L-Aspartate 4-semialdehyde. L-Aspartate 4-semialdehyde + Orthophosphate + NADP+ <=> 4-Phospho-L-aspartate + NADPH + H+ (R02291, EC 1.2.1.11). Catalysed by aspartate-semialdehyde dehydrogenase: asd (EFA46_000585).
3) L-Aspartate 4-semialdehyde <=> L-Homoserine. L-Homoserine + NAD+ <=> L-Aspartate 4-semialdehyde + NADH + H+ (R01773, EC 1.1.1.3). Catalysed by homoserine dehydrogenase: EFA46_005040, EFA46_013490. Alternatively: L-Homoserine + NADP+ <=> L-Aspartate 4-semialdehyde + NADPH + H+ (R01775, EC 1.1.1.3). Catalysed by homoserine dehydrogenase: EFA46_005040, EFA46_013490.
4) L-Homoserine => O-Phospho-L-homoserine. ATP + L-Homoserine <=> ADP + O-Phospho-L-homoserine (R01771, EC 2.7.1.39). Catalysed by homoserine kinase: EFA46_000885.
5) O-Phospho-L-homoserine => L-Threonine. O-Phospho-L-homoserine + H2O <=> L-Threonine + Orthophosphate (R01466, EC 4.2.3.1). Catalysed by threonine synthase: EFA46_004230, EFA46_007805.

Glycine cleavage system (module M00621, complete in this genome)
1) Glycine + Lipoylprotein <=> [Protein]-S8-aminomethyldihydrolipoyllysine + CO2 (R03425, EC 1.4.4.2). Catalysed by glycine cleavage system P protein (glycine dehydrogenase) subunit 1: gcvPA (EFA46_000755); glycine cleavage system P protein (glycine dehydrogenase) subunit 2: gcvPB (EFA46_000750).
2) [Protein]-S8-aminomethyldihydrolipoyllysine + Tetrahydrofolate <=> Dihydrolipoylprotein + 5,10-Methylenetetrahydrofolate + Ammonia (R04125, EC 2.1.2.10). Catalysed by glycine cleavage system T protein (aminomethyltransferase): gcvT (EFA46_000765), EFA46_005105.
3) Dihydrolipoylprotein => Lipoylprotein. Dihydrolipoylprotein + NAD+ <=> Lipoylprotein + NADH + H+ (R03815, EC 1.8.1.4). Catalysed by dihydrolipoyl dehydrogenase: lpdA (EFA46_003350).
4) From the substrate of step 2: Glycine + Tetrahydrofolate => Ammonia + 5,10-Methylenetetrahydrofolate. Glycine + Tetrahydrofolate + NAD+ <=> 5,10-Methylenetetrahydrofolate + Ammonia + CO2 + NADH + H+ (R01221, EC 1.4.1.27). Catalysed by glycine cleavage system P protein (glycine dehydrogenase) subunit 1: gcvPA; glycine cleavage system P protein (glycine dehydrogenase) subunit 2: gcvPB; dihydrolipoyl dehydrogenase: lpdA; glycine cleavage system T protein (aminomethyltransferase): gcvT, EFA46_005105; glycine cleavage system H protein: gcvH (EFA46_000760).

Betaine degradation, bacteria, betaine => pyruvate (module M00975, partly present)
1) Betaine => N,N-Dimethylglycine. Reaction R13016. No gene is listed for this step.
2) N,N-Dimethylglycine => Sarcosine. N,N-Dimethylglycine + Tetrahydrofolate + Oxygen <=> Sarcosine + 5,10-Methylenetetrahydrofolate + Hydrogen peroxide (R01564, EC 1.5.3.10). Catalysed by dimethylglycine oxidase: EFA46_013930.
3) Sarcosine => Glycine. Sarcosine + H2O + Oxygen <=> Glycine + Formaldehyde + Hydrogen peroxide (R00610, EC 1.5.3.1). Catalysed by sarcosine oxidase: solA (EFA46_013950).
4) Glycine <=> L-Serine. 5,10-Methylenetetrahydrofolate + Glycine + H2O <=> Tetrahydrofolate + L-Serine (R00945, EC 2.1.2.1). Catalysed by glycine hydroxymethyltransferase: EFA46_000320, EFA46_013990.
5) L-Serine => Pyruvate. L-Serine <=> Pyruvate + Ammonia (R00220, EC 4.3.1.19). Catalysed by threonine dehydratase: EFA46_002885, EFA46_013985.

Serine biosynthesis, glycerate-3P => serine (module M00020, partly present)
1) 3-Phospho-D-glycerate <=> 3-Phosphonooxypyruvate. 3-Phospho-D-glycerate + NAD+ <=> 3-Phosphonooxypyruvate + NADH + H+ (R01513, EC 1.1.1.95). Catalysed by D-3-phosphoglycerate dehydrogenase / 2-oxoglutarate reductase: EFA46_004260, EFA46_008320, EFA46_013765.
2) 3-Phosphonooxypyruvate <=> O-Phospho-L-serine. Reaction R04173. No gene is listed for this step.
3) O-Phospho-L-serine => L-Serine. O-Phospho-L-serine + H2O <=> L-Serine + Orthophosphate (R00582, EC 3.1.3.3). Catalysed by phosphoserine phosphatase: serB (EFA46_004265).

Further reactions
- L-Aspartate 4-semialdehyde => L-2,4-Diaminobutanoate. L-Glutamate + L-Aspartate 4-semialdehyde <=> 2-Oxoglutarate + L-2,4-Diaminobutanoate (R06977, EC 2.6.1.76). Catalysed by diaminobutyrate-2-oxoglutarate transaminase: EFA46_013010.
- L-2,4-Diaminobutanoate => 1,3-Diaminopropane. L-2,4-Diaminobutanoate <=> 1,3-Diaminopropane + CO2 (R07650, EC 4.1.1.86). Catalysed by L-2,4-diaminobutyrate decarboxylase: EFA46_013005.
- L-Threonine <=> Glycine. L-Threonine <=> Glycine + Acetaldehyde (R00751, EC 4.1.2.48). Catalysed by threonine aldolase: EFA46_004095.
- Aminoacetone => Methylglyoxal. Aminoacetone + H2O + Oxygen <=> Methylglyoxal + Ammonia + Hydrogen peroxide (R02529, EC 1.4.3.21). Catalysed by primary-amine oxidase: EFA46_013895.
- Glycine <=> L-Allothreonine. L-Allothreonine <=> Glycine + Acetaldehyde (R06171, EC 4.1.2.48). Catalysed by threonine aldolase: EFA46_004095.
- L-Threonine => 2-Oxobutanoate. L-Threonine <=> 2-Oxobutanoate + Ammonia (R00996, EC 4.3.1.19). Catalysed by threonine dehydratase: EFA46_002885, EFA46_013985.
- L-Serine => L-Tryptophan. L-Serine + Indoleglycerol phosphate <=> L-Tryptophan + D-Glyceraldehyde 3-phosphate + H2O (R02722, EC 4.2.1.20). Catalysed by tryptophan synthase alpha chain: EFA46_006160; tryptophan synthase beta chain: trpB (EFA46_002115), trpB (EFA46_006165).
- D-Glycerate => 2-Phospho-D-glycerate. D-Glycerate + ATP <=> 2-Phospho-D-glycerate + ADP (R08572, EC 2.7.1.165). Catalysed by glycerate 2-kinase: EFA46_006350.
- 2-Phospho-D-glycerate <=> 3-Phospho-D-glycerate (R01518, EC 5.4.2.12). Catalysed by 2,3-bisphosphoglycerate-independent phosphoglycerate mutase: EFA46_001965.

Modules complete in this genome
- Threonine biosynthesis, aspartate => homoserine => threonine (M00018)
- Glycine cleavage system (M00621)
